One subsystem of ecModel_batch_curated (Yeast-Species-GEMs, ec_Lachancea_thermotolerans_GEM), a genome-scale metabolic model of Lachancea thermotolerans: 25 reactions and 15 genes.

reaction | equation | compartment | EC | gene rule | PMID
homocitrate synthase | 2-oxoglutarate + acetyl-CoA + H2O => CoA + H+ + homocitrate | nucleus | 2.3.3.14 | LYS21 or LYS20 | -
homocitrate synthase | 2-oxoglutarate + acetyl-CoA + H2O => CoA + H+ + homocitrate | mitochondrion | 2.3.3.14 | LYS21 or LYS20 | -
2-methylcitrate dehydratase (No1) | homocitrate [mitochondrion] + 0.00011111 prot_C5DI88 [cytoplasm] => but-1-ene-1,2,4-tricarboxylic acid [mitochondrion] + H2O [mitochondrion] | several | - | LYS4 | -
homoacontinate hydratase (arm) | but-1-ene-1,2,4-tricarboxylic acid + H2O => pmet_r_0542 | mitochondrion | - | ACO2 or LYS4 | -
homoacontinate hydratase (No1) | pmet_r_0542 [mitochondrion] + 0.00037037 prot_C5DGA3 [cytoplasm] => homoisocitrate [mitochondrion] | several | - | ACO2 | -
homoisocitrate dehydrogenase | homoisocitrate + NAD => 2-oxoadipic acid + CO2 + H+ + NADH | mitochondrion | 1.1.1.87 | LYS12 | -
homoacontinate hydratase (reversible) (arm) | homoisocitrate => pmet_r_0542_REV | mitochondrion | - | ACO2 or LYS4 | -
homoacontinate hydratase (reversible) (No1) | 1.382e-10 prot_C5DGA3 [cytoplasm] + pmet_r_0542_REV [mitochondrion] => but-1-ene-1,2,4-tricarboxylic acid [mitochondrion] + H2O [mitochondrion] | several | - | ACO2 | -
2-methylcitrate dehydratase (reversible) (No1) | but-1-ene-1,2,4-tricarboxylic acid [mitochondrion] + H2O [mitochondrion] + 0.00011111 prot_C5DI88 [cytoplasm] => homocitrate [mitochondrion] | several | - | LYS4 | -
homoacontinate hydratase (reversible) (No2) | 0.00011111 prot_C5DI88 [cytoplasm] + pmet_r_0542_REV [mitochondrion] => but-1-ene-1,2,4-tricarboxylic acid [mitochondrion] + H2O [mitochondrion] | several | - | LYS4 | -
homoacontinate hydratase (No2) | 0.00011111 prot_C5DI88 [cytoplasm] + pmet_r_0542 [mitochondrion] => homoisocitrate [mitochondrion] | several | - | LYS4 | -
aspartate kinase (No1) | ATP + L-aspartate + 1.2237e-06 prot_C5DBN1 => 4-phospho-L-aspartate + ADP | cytoplasm | - | HOM3 | -
aspartate-semialdehyde dehydrogenase | 4-phospho-L-aspartate + H+ + NADPH => L-aspartate 4-semialdehyde + NADP(+) + phosphate | cytoplasm | 1.2.1.11 | HOM2 | -
homoserine dehydrogenase (NADH) (No1) | H+ + L-aspartate 4-semialdehyde + NADH + 1.2302e-05 prot_C5DFS1 => L-homoserine + NAD | cytoplasm | - | HOM6 | -
homoserine dehydrogenase (NADP) (No1) | H+ + L-aspartate 4-semialdehyde + NADPH + 1.2302e-05 prot_C5DFS1 => L-homoserine + NADP(+) | cytoplasm | - | HOM6 | -
2-aminoadipate transaminase | 2-oxoadipic acid + L-glutamate => 2-oxoglutarate + L-2-aminoadipate | cytoplasm | 2.6.1.39, 2.6.1.57, 2.6.1.7 | YER152C or ARO8 or BNA3 | -
phenylalanine transaminase | 2-oxoglutarate + L-phenylalanine => keto-phenylpyruvate + L-glutamate | cytoplasm | 2.6.1.39, 2.6.1.57 | ARO8 | -
phenylalanine transaminase (reversible) | keto-phenylpyruvate + L-glutamate => 2-oxoglutarate + L-phenylalanine | cytoplasm | 2.6.1.39, 2.6.1.57 | ARO8 | -
tryptophan transaminase | 2-oxoglutarate + L-tryptophan => indole-3-pyruvate + L-glutamate | cytoplasm | 2.6.1.39, 2.6.1.57 | ARO8 | -
saccharopine dehydrogenase (NADP, L-glutamate forming) | H+ + L-allysine + L-glutamate + NADPH => H2O + L-saccharopine + NADP(+) | cytoplasm | 1.5.1.10 | LYS9 | -
saccharopine dehydrogenase (NAD, L-lysine forming) (No1) | H2O + L-saccharopine + NAD + 1.4775e-05 prot_C5DDF5 => 2-oxoglutarate + H+ + L-lysine + NADH | cytoplasm | - | LYS1 | -
2-aminoadipate transaminase (reversible) | 2-oxoglutarate + L-2-aminoadipate => 2-oxoadipic acid + L-glutamate | cytoplasm | 2.6.1.39, 2.6.1.57, 2.6.1.7 | YER152C or ARO8 or BNA3 | -
tyrosine transaminase | 3-(4-hydroxyphenyl)pyruvate + L-glutamate => 2-oxoglutarate + L-tyrosine | cytoplasm | 2.6.1.39, 2.6.1.57 | ARO8 | -
tyrosine transaminase (reversible) | 2-oxoglutarate + L-tyrosine => 3-(4-hydroxyphenyl)pyruvate + L-glutamate | cytoplasm | 2.6.1.39, 2.6.1.57 | ARO8 | -
L-aminoadipate-semialdehyde dehydrogenase (NADPH) | ATP + H+ + L-2-aminoadipate + NADPH => AMP + diphosphate + L-allysine + NADP(+) | cytoplasm | 1.2.1.31, 1.2.1.95, 2.7.8.7 | LYS2 and LYS5 | -

Subsystem: Lysine biosynthesis